Nucleotide interconversion in Helicobacter rodentium ATCC 700285
Subsystem of AGORA2 Helicobacter rodentium ATCC 700285, a genome-scale metabolic model of Helicobacter rodentium ATCC 700285, version 2.01. It holds 32 reactions and 14 genes.
Reactions are grouped by the subsystem they have in other AGORA2 strains.

- AMP + ATP <-> 2 ADP in the cytoplasm. Adenylate Kinase (EC 2.7.4.3), encoded by BS85_RS0105010. Rhea 12976; KEGG R00127; MetaNetX MNXR95450.
- 5-adenylyl sulfate(2-) + ATP -> ADP + H+ + Phosphoadenosine phosphosulfate in the cytoplasm. Adenylyl-Sulfate Kinase (EC 2.7.1.25), encoded by BS85_RS0105240. Rhea 24155; KEGG R00509; MetaNetX MNXR95159.
- L-aspartate + GTP + IMP -> N6-(1,2-Dicarboxyethyl)-AMP + GDP + 2 H+ + phosphate in the cytoplasm. Adenylosuccinate Synthase (EC 6.3.4.4), encoded by BS85_RS0107570. Rhea 15756; KEGG R01135; MetaNetX MNXR95495.
- H2O + adenosine 3,5-bismonophosphate(4-) -> AMP + phosphate in the cytoplasm. 3, 5-Bisphosphate Nucleotidase (EC 3.1.3.7, 3.1.3.97), encoded by BS85_RS10345. Rhea 10043; KEGG R00188; MetaNetX MNXR96321.
- ATP + CMP <-> ADP + CDP in the cytoplasm. Cytidylate Kinase (CMP) (EC 2.7.4.14, 2.7.4.25), no gene assigned. Rhea 11603; KEGG R00512; MetaNetX MNXR97047.
- ATP + CDP <-> ADP + CTP in the cytoplasm. Nucleoside-Diphosphate Kinase (ATP:CDP) (EC 2.7.4.6), encoded by ndk. Rhea 25240; KEGG R00570; MetaNetX MNXR101936.
- CTP + H2O + H+ -> Ammonium + UTP in the cytoplasm. dCTP deaminase (EC 3.5.4.13), encoded by dcd. MetaNetX MNXR82167.
- ATP + Ammonium + UTP -> ADP + CTP + 2 H+ + phosphate in the cytoplasm. CTP Synthase (NH3) (EC 6.3.4.2), encoded by BS85_RS0100705. Rhea 16600; KEGG R00571; MetaNetX MNXR96944.
- ATP + UDP <-> ADP + UTP in the cytoplasm. Nucleoside-Diphosphate Kinase (ATP:UDP) (EC 2.7.4.6), encoded by ndk. Rhea 25101; KEGG R00156; MetaNetX MNXR101935.
- CDP + Reduced thioredoxin -> dCDP + H2O + Oxidized thioredoxin in the cytoplasm. Ribonucleoside-Diphosphate Reductase (CDP) (EC 1.17.4.1), encoded by BS85_RS0108195 or BS85_RS0100395. KEGG R02024; MetaNetX MNXR104064.
- ATP + dCDP <-> ADP + dCTP in the cytoplasm. Nucleoside-Diphosphate Kinase (ATP:dCDP) (EC 2.7.4.6), encoded by ndk. Rhea 27681; KEGG R02326; MetaNetX MNXR101939.
- dCTP + H2O + H+ -> dUTP + Ammonium in the cytoplasm. dCTP deaminase (EC 3.5.4.13), encoded by dcd. Rhea 22683; KEGG R02325; MetaNetX MNXR97201.
- ATP + dUDP <-> ADP + dUTP in the cytoplasm. Nucleoside-Diphosphate Kinase (ATP:dUDP) (EC 2.7.4.6), encoded by ndk. Rhea 28585; KEGG R02331; MetaNetX MNXR101938.
- ATP + dGMP <-> ADP + dGDP in the cytoplasm. Deoxyguanylate Kinase (dGMP:ATP) (EC 2.7.4.12, 2.7.4.13, 2.7.4.8), encoded by gmk. Rhea 12700; KEGG R02090; MetaNetX MNXR97320.
- ATP + dGDP <-> ADP + dGTP in the cytoplasm. Nucleoside-Diphosphate Kinase (ATP:dGDP) (EC 2.7.4.6), encoded by ndk. Rhea 27693; KEGG R01857; MetaNetX MNXR96118.
- dGTP + H2O -> Deoxyguanosine + triphosphate(5-) in the cytoplasm. Nucleoside triphosphate tripolyhydrolase (EC 3.1.5.1), encoded by BS85_RS0106230. MetaNetX MNXR69563.
- AMP + triphosphate(5-) <-> ADP + Diphosphate in the cytoplasm. adenylate kinase (Inorganic triphosphate) (EC 2.7.4.3), encoded by BS85_RS0105010. MetaNetX MNXR480.
- ATP + dTMP -> ADP + dTDP in the cytoplasm. DTMP Kinase (EC 2.7.4.12, 2.7.4.13, 2.7.4.9), encoded by tmk. Rhea 13520; KEGG R02094; MetaNetX MNXR97804.
- ATP + dTDP <-> ADP + dTTP in the cytoplasm. Nucleoside-Diphosphate Kinase (ATP:dTDP) (EC 2.7.4.6), encoded by ndk. Rhea 27685; KEGG R02093; MetaNetX MNXR101937.
- ATP + Guanosine -> ADP + GMP + H+ in the cytoplasm. guanosine kinase (EC 2.7.1.73), no gene assigned. MetaNetX MNXR2817.
- ATP + GMP <-> ADP + GDP in the cytoplasm. Guanylate Kinase (GMP:ATP) (EC 2.7.4.8), encoded by gmk. Rhea 20783; KEGG R00332; MetaNetX MNXR100144.
- dATP + GMP <-> dADP + GDP in the cytoplasm. guanylate kinase (GMPdATP) (EC 2.7.4.8), encoded by gmk. MetaNetX MNXR69139.
- ATP + dADP <-> ADP + dATP in the cytoplasm. Nucleoside-Diphosphate Kinase (ATP:dADP) (EC 2.7.4.6), encoded by ndk. Rhea 27677; KEGG R01137; MetaNetX MNXR101940.
- ATP + dAMP(2-) <-> ADP + dADP in the cytoplasm. ATP:AMP Phosphotransferase Ec:2.7.4.11, encoded by BS85_RS0105010. MetaNetX MNXR68634.
- H2O + IMP + NAD+ -> H+ + NADH + Xanthosine 5-phosphate in the cytoplasm. IMP Dehydrogenase (EC 1.1.1.205), encoded by guaB. Rhea 11711; KEGG R01130; MetaNetX MNXR100830.
- ATP + GDP <-> ADP + GTP in the cytoplasm. Nucleoside-Diphosphate Kinase (ATP:GDP) (EC 2.7.4.6), encoded by ndk. Rhea 27689; KEGG R00330; MetaNetX MNXR96119.
- ATP + IDP(3-) <-> ADP + ITP(3-) in the cytoplasm. Nucleoside-Diphosphate Kinase (ATP:IDP) (EC 2.7.4.6), encoded by ndk. Rhea 30350; KEGG R00722; MetaNetX MNXR101941.
- H2O + Guanosine 3,5-bis(diphosphate) -> GDP + Diphosphate in the cytoplasm. guanosine-3,5-bis(diphosphate) 3-diphosphatase (EC 3.1.7.2), encoded by BS85_RS0106185. MetaNetX MNXR69771.
- ADP + Reduced thioredoxin -> dADP + H2O + Oxidized thioredoxin in the cytoplasm. Ribonucleoside-Diphosphate Reductase (ADP) (EC 1.17.4.1), encoded by BS85_RS0108195 or BS85_RS0100395. KEGG R02017; MetaNetX MNXR104060.
- GDP + Reduced thioredoxin -> dGDP + H2O + Oxidized thioredoxin in the cytoplasm. Ribonucleoside-Diphosphate Reductase (GDP) (EC 1.17.4.1), encoded by BS85_RS0108195 or BS85_RS0100395. KEGG R02019; MetaNetX MNXR104062.
- Reduced thioredoxin + UDP -> dUDP + H2O + Oxidized thioredoxin in the cytoplasm. Ribonucleoside-Diphosphate Reductase (UDP) (EC 1.17.4.1), encoded by BS85_RS0108195 or BS85_RS0100395. KEGG R02018; MetaNetX MNXR104066.
- ATP + UMP <-> ADP + UDP in the cytoplasm. UMP Kinase (EC 2.7.4.14, 2.7.4.22, 2.7.4.4), no gene assigned. KEGG R00158; MetaNetX MNXR105118.

Genes: BS85_RS0105010, BS85_RS0105240, BS85_RS0107570, BS85_RS10345, BS85_RS0100705, dcd, gmk, tmk, guaB, ndk, BS85_RS0106230, BS85_RS0106185, BS85_RS0108195, BS85_RS0100395